Pathway: Pentose phosphate pathway - Strongylocentrotus purpuratus (purple sea urchin)
KEGG pathway spu00030
Organism: Strongylocentrotus purpuratus (purple sea urchin) (Eukaryotes > Animals > other Deuterostomes > Echinoderms)
The steps and any description are KEGG's general ones. This genome's genes are matched to them by orthology.
Class: Metabolism > Carbohydrate metabolism

The pentose phosphate pathway is a process of glucose turnover that produces NADPH as reducing equivalents and pentoses as essential parts of nucleotides. There are two different phases in the pathway. One is irreversible oxidative phase in which glucose-6P is converted to ribulose-5P by oxidative decarboxylation, and NADPH is generated. The other is reversible non-oxidative phase in which phosphorylated sugars are interconverted to generate xylulose-5P, ribulose-5P, and ribose-5P. Phosphoribosyl pyrophosphate (PRPP) formed from ribose-5P is an activated compound used in the biosynthesis of histidine and purine/pyrimidine nucleotides. This pathway map also shows the Entner-Doudoroff pathway where 6-P-gluconate is dehydrated and then cleaved into pyruvate and glyceraldehyde-3P.

## Pentose phosphate pathway (Pentose phosphate cycle) (module M00004, complete in this genome)
1) beta-D-Glucose 6-phosphate => D-Glucono-1,5-lactone 6-phosphate. beta-D-Glucose 6-phosphate + NADP+ <=> D-Glucono-1,5-lactone 6-phosphate + NADPH + H+ (R02736, EC 1.1.1.363, 1.1.1.49). Catalysed by glucose-6-phosphate 1-dehydrogenase: g6pd (764148); hexose-6-phosphate dehydrogenase: h6pd (590387). Alternatively: beta-D-Glucose 6-phosphate + NAD+ <=> D-Glucono-1,5-lactone 6-phosphate + NADH + H+ (R10907, EC 1.1.1.363). Catalysed by glucose-6-phosphate 1-dehydrogenase: g6pd.
2) D-Glucono-1,5-lactone 6-phosphate => 6-Phospho-D-gluconate. D-Glucono-1,5-lactone 6-phosphate + H2O <=> 6-Phospho-D-gluconate (R02035, EC 3.1.1.31). Catalysed by 6-phosphogluconolactonase: pgls (587057); hexose-6-phosphate dehydrogenase: h6pd.
3) 6-Phospho-D-gluconate => D-Ribulose 5-phosphate. 6-Phospho-D-gluconate + NADP+ <=> D-Ribulose 5-phosphate + CO2 + NADPH + H+ (R01528, EC 1.1.1.44). Catalysed by 6-phosphogluconate dehydrogenase: pgd (575941). Alternatively: 6-Phospho-D-gluconate + NAD+ <=> D-Ribulose 5-phosphate + CO2 + NADH + H+ (R10221, EC 1.1.1.343). Catalysed by 6-phosphogluconate dehydrogenase: pgd.
4) D-Ribulose 5-phosphate <=> D-Xylulose 5-phosphate (R01529, EC 5.1.3.1). Catalysed by ribulose-phosphate 3-epimerase: 588015.
5) From the product of step 3: D-Ribulose 5-phosphate <=> D-Ribose 5-phosphate. D-Ribose 5-phosphate <=> D-Ribulose 5-phosphate (R01056, EC 5.3.1.6). Catalysed by ribose 5-phosphate isomerase A: rpia (575803).
6) D-Ribose 5-phosphate + D-Xylulose 5-phosphate <=> Sedoheptulose 7-phosphate + D-Glyceraldehyde 3-phosphate. Sedoheptulose 7-phosphate + D-Glyceraldehyde 3-phosphate <=> D-Ribose 5-phosphate + D-Xylulose 5-phosphate (R01641, EC 2.2.1.1). Catalysed by transketolase: 576207.
7) Sedoheptulose 7-phosphate + D-Glyceraldehyde 3-phosphate <=> D-Erythrose 4-phosphate + D-Fructose 6-phosphate (R08575, EC 2.2.1.2). Catalysed by transaldolase: taldo1 (587780).
8) D-Erythrose 4-phosphate + D-Xylulose 5-phosphate <=> D-Fructose 6-phosphate + D-Glyceraldehyde 3-phosphate. D-Fructose 6-phosphate + D-Glyceraldehyde 3-phosphate <=> D-Erythrose 4-phosphate + D-Xylulose 5-phosphate (R01067, EC 2.2.1.1). Catalysed by transketolase: 576207.
9) D-Fructose 6-phosphate <=> alpha-D-Glucose 6-phosphate. alpha-D-Glucose 6-phosphate <=> D-Fructose 6-phosphate (R13199, EC 5.3.1.9). Catalysed by glucose-6-phosphate isomerase: 762939, 764863.
10) alpha-D-Glucose 6-phosphate <=> beta-D-Glucose 6-phosphate (R02739, EC 5.3.1.9). Catalysed by glucose-6-phosphate isomerase: 762939, 764863.

## Further reactions
  D-Fructose 6-phosphate => D-Fructose 1,6-bisphosphate. ATP + D-Fructose 6-phosphate <=> ADP + D-Fructose 1,6-bisphosphate (R00756, EC 2.7.1.11). Catalysed by 6-phosphofructokinase 1: 548617.
  D-Fructose 1,6-bisphosphate <=> D-Glyceraldehyde 3-phosphate. D-Fructose 1,6-bisphosphate <=> Glycerone phosphate + D-Glyceraldehyde 3-phosphate (R01068, EC 4.1.2.13). Catalysed by fructose-bisphosphate aldolase, class I: 548623.
  D-Ribose 5-phosphate <=> 5-Phospho-alpha-D-ribose 1-diphosphate. ATP + D-Ribose 5-phosphate <=> AMP + 5-Phospho-alpha-D-ribose 1-diphosphate (R01049, EC 2.7.6.1). Catalysed by ribose-phosphate pyrophosphokinase: 585120.
  D-Fructose 1,6-bisphosphate => D-Fructose 6-phosphate. D-Fructose 1,6-bisphosphate + H2O <=> D-Fructose 6-phosphate + Orthophosphate (R00762, EC 3.1.3.11). Catalysed by fructose-1,6-bisphosphatase I: 577064, 588688.
  alpha-D-Glucose 6-phosphate <=> beta-D-Fructose 6-phosphate (R02740, EC 5.3.1.9). Catalysed by glucose-6-phosphate isomerase: 762939, 764863.
  D-Gluconic acid => 6-Phospho-D-gluconate. ATP + D-Gluconic acid <=> ADP + 6-Phospho-D-gluconate (R01737, EC 2.7.1.12). Catalysed by gluconokinase: 100893966.
  D-Glycerate => 2-Phospho-D-glycerate. D-Glycerate + ATP <=> 2-Phospho-D-glycerate + ADP (R08572, EC 2.7.1.165). Catalysed by glycerate 2-kinase: glyctk (585085).
  D-Glucono-1,5-lactone => D-Gluconic acid. D-Glucono-1,5-lactone + H2O <=> D-Gluconic acid (R01519, EC 3.1.1.17). Catalysed by gluconolactonase: 575038, 754557.
  D-Ribose <=> D-Ribose 5-phosphate. ATP + D-Ribose <=> ADP + D-Ribose 5-phosphate (R01051, EC 2.7.1.15). Catalysed by ribokinase: rbks (100889956).
  alpha-D-Ribose 1-phosphate <=> D-Ribose 5-phosphate (R01057, EC 5.4.2.2, 5.4.2.7). Catalysed by phosphoglucomutase: 575075; phosphoglucomutase / phosphopentomutase: 763027.
  Sedoheptulose => Sedoheptulose 7-phosphate. ATP + Sedoheptulose <=> ADP + Sedoheptulose 7-phosphate (R01844, EC 2.7.1.14). Catalysed by sedoheptulokinase: shpk (585626).
  2-Deoxy-D-ribose 1-phosphate <=> 2-Deoxy-D-ribose 5-phosphate (R02749, EC 5.4.2.7). Catalysed by phosphoglucomutase / phosphopentomutase: 763027.
  2-Deoxy-D-ribose 5-phosphate <=> D-Glyceraldehyde 3-phosphate. 2-Deoxy-D-ribose 5-phosphate <=> D-Glyceraldehyde 3-phosphate + Acetaldehyde (R01066, EC 4.1.2.4). Catalysed by deoxyribose-phosphate aldolase: dera (591843).
  Deoxyribose <=> 2-Deoxy-D-ribose 5-phosphate. 2-Deoxy-D-ribose 5-phosphate + ADP <=> Deoxyribose + ATP (R02750, EC 2.7.1.15). Catalysed by ribokinase: rbks.

## Compounds on the reference map, across all species
Pyruvate; D-Glucose; D-Fructose 6-phosphate; D-Ribose 5-phosphate; D-Glyceraldehyde 3-phosphate; 5-Phospho-alpha-D-ribose 1-diphosphate; D-Ribose; 3-Phospho-D-glycerate; D-Glucono-1,5-lactone; D-Ribulose 5-phosphate; 2-Dehydro-3-deoxy-D-gluconate; beta-D-Glucose; D-Xylulose 5-phosphate; D-Gluconic acid; D-Glycerate; D-Erythrose 4-phosphate; 6-Phospho-D-gluconate; D-Fructose 1,6-bisphosphate; D-Glyceraldehyde; alpha-D-Ribose 1-phosphate; 2-Phospho-D-glycerate; alpha-D-Glucose 6-phosphate; 2-Deoxy-D-ribose 1-phosphate; 2-Deoxy-D-ribose 5-phosphate; D-Ribose 1,5-bisphosphate; beta-D-Glucose 6-phosphate; D-Ribulose 1,5-bisphosphate; 6-Phospho-2-dehydro-D-gluconate; D-Glucono-1,5-lactone 6-phosphate; Deoxyribose; Sedoheptulose; 2-Amino-2-deoxy-D-gluconate; 2-Dehydro-3-deoxy-6-phospho-D-gluconate; Sedoheptulose 7-phosphate; D-arabino-Hex-3-ulose 6-phosphate; 2-Keto-D-gluconic acid; D-Glucosaminate-6-phosphate

## Modules complete in this genome
  Pentose phosphate pathway (Pentose phosphate cycle) (M00004)
  PRPP biosynthesis, ribose-5P => PRPP (M00005)
  Pentose phosphate pathway, oxidative phase, glucose-6P => ribulose-5P (M00006)
  Pentose phosphate pathway, non-oxidative phase, fructose-6P => ribose-5P (M00007)

## Related pathways
  Glycolysis / Gluconeogenesis; Pentose and glucuronate interconversions; Galactose metabolism; Purine metabolism; Pyrimidine metabolism; Histidine metabolism; Glyoxylate and dicarboxylate metabolism; Vitamin B6 metabolism
